# Phenylalanine metabolism - Leucoraja erinaceus (little skate)
KEGG pathway leri00360
Organism: Leucoraja erinaceus (little skate) (Eukaryotes > Animals > other Vertebrates > Cartilaginous fishes)
Derived from the reference map by orthology, which does not show that the pathway is active here.
Class: Metabolism > Amino acid metabolism

## Reactions
- Phenylpyruvate <=> L-Phenylalanine. L-Phenylalanine + 2-Oxoglutarate <=> Phenylpyruvate + L-Glutamate (R00694, EC 2.6.1.1, 2.6.1.5). Catalysed by tyrosine aminotransferase: tat (129715082); aspartate aminotransferase, cytoplasmic: 129713337, got1 (129704132); aspartate aminotransferase, mitochondrial: got2a (129705244).
- Phenylpyruvate => 2-Hydroxyphenylacetate. Phenylpyruvate + Oxygen <=> 2-Hydroxyphenylacetate + CO2 (R01372, EC 1.13.11.27). Catalysed by 4-hydroxyphenylpyruvate dioxygenase: hpda (129710766).
- Phenylpyruvate <=> 2-Hydroxy-3-phenylpropenoate (R01378, EC 5.3.2.1). Catalysed by phenylpyruvate tautomerase: mif (129709525).
- L-Phenylalanine => Phenethylamine. L-Phenylalanine <=> Phenethylamine + CO2 (R00699, EC 4.1.1.28). Catalysed by aromatic-L-amino-acid/L-tryptophan decarboxylase: 129710410, 129710425.
- Phenethylamine <=> Phenylacetaldehyde. Phenethylamine + Oxygen + H2O <=> Phenylacetaldehyde + Ammonia + Hydrogen peroxide (R02613, EC 1.4.3.21, 1.4.3.4). Catalysed by monoamine oxidase: 129702194, maoa (129702711); primary-amine oxidase: aoc2 (129710273).
- L-Phenylalanine => L-Tyrosine. Tetrahydrobiopterin + L-Phenylalanine + Oxygen <=> Dihydrobiopterin + L-Tyrosine + H2O (R01795, EC 1.14.16.1). Catalysed by phenylalanine-4-hydroxylase: pah (129706326).

## Compounds on the reference map, across all species
Pyruvate; Acetyl-CoA; Succinate; L-Phenylalanine; L-Tyrosine; Acetaldehyde; Succinyl-CoA; Fumarate; Phenylpyruvate; trans-Cinnamate; Benzoyl-CoA; Phenylacetyl-CoA; 2-Hydroxy-2,4-pentadienoate; Phenylacetaldehyde; 4-Hydroxyphenylacetate; 3-(2-Hydroxyphenyl)propanoate; trans-2-Hydroxycinnamate; alpha-Oxo-benzeneacetic acid; 3-Oxoadipyl-CoA; D-Phenylalanine; 2-Phenylacetamide; 2-Hydroxy-3-phenylpropenoate; N-Acetyl-L-phenylalanine; 4-Hydroxy-2-oxopentanoate; 3-(2,3-Dihydroxyphenyl)propanoate; Phenylacetylglutamine; 2-Hydroxy-6-oxonona-2,4-diene-1,9-dioate; Phenethylamine; 3-Hydroxyphenylacetate; Phenylacetylglycine; Phenyllactate; Phenylpropanoate; 2-Hydroxyphenylacetate; Phenylethyl alcohol; 2,6-Dihydroxyphenylacetate; Phenylacetic acid; 3-(3-Hydroxyphenyl)propanoic acid; cis-3-(Carboxy-ethyl)-3,5-cyclo-hexadiene-1,2-diol; trans-3-Hydroxycinnamate; cis-3-(3-Carboxyethenyl)-3,5-cyclohexadiene-1,2-diol; trans-2,3-Dihydroxycinnamate; 2-Hydroxy-6-ketononatrienedioate; 5-Carboxy-2-pentenoyl-CoA; (3S)-3-Hydroxyadipyl-CoA; Phenylglyoxylyl-CoA; 3-Oxo-5,6-dehydrosuberyl-CoA; 3-Oxo-5,6-dehydrosuberyl-CoA semialdehyde; 2-Oxepin-2(3H)-ylideneacetyl-CoA; 2-(1,2-Epoxy-1,2-dihydrophenyl)acetyl-CoA

## Related pathways
- Glycolysis / Gluconeogenesis; Citrate cycle (TCA cycle); Tyrosine metabolism; Phenylalanine, tyrosine and tryptophan biosynthesis
